Protein sumoylation in Phallusia mammillata

Class: Protein modification. Proteins placed by automatic annotation (unreviewed entries).

Other members. Genes: Nsmce2 (A0A6F9DN37), Pias2 (A0A6F9DP90), Uba2 (A0A6F9DWN7)
